Coenzyme metabolism > pyridoxalphosphate synthesis > pyridoxal 5'-phosphate synthase complex
Galdieria sulphuraria, MapMan bin assignment (Mercator4 X4, Ensembl Plants 39)

Identifier: 7.7.1
Parent bin: Coenzyme metabolism > pyridoxalphosphate synthesis
Child terms with annotated genes: Coenzyme metabolism > pyridoxalphosphate synthesis > pyridoxal 5'-phosphate synthase complex > synthase component (1); Coenzyme metabolism > pyridoxalphosphate synthesis > pyridoxal 5'-phosphate synthase complex > glutaminase component (1)

Coenzyme metabolism > pyridoxalphosphate synthesis > pyridoxal 5'-phosphate synthase complex > synthase component (1):
Gasu_12160

Coenzyme metabolism > pyridoxalphosphate synthesis > pyridoxal 5'-phosphate synthase complex > glutaminase component (1):
Gasu_54240
